ent-kaurene biosynthesis I

Organism: Musa acuminata
Source: BananaCyc enzyme list, placed on PMN pathways by enzyme name (computationally predicted pathway/genome database)

Steps:
1. geranylgeranyl diphosphate => (-)-ent-copalyl diphosphate (EC 5.5.1.13; 5.5.1.13-RXN)
   enzyme: ent-copalyl diphosphate synthase, encoded by MA08_G31850, MA08_G31860, MA08_G31870
2. (-)-ent-copalyl diphosphate => diphosphate + ent-kaurene (EC 4.2.3.19; 4.2.3.19-RXN)
   enzyme: ent-kaurene synthase, encoded by MA10_G20860, MA10_G20870

Genes (5): MA08_G31850, MA08_G31860, MA08_G31870, MA10_G20860, MA10_G20870

Identifier: PWY-5032
Pathway class: Gibberellin and Gibberellin Precursor Biosynthesis
Part of: superpathway of gibberellin GA12 biosynthesis
Linked pathways: ent-kaurene -> GA12 biosynthesis
Evidence in the reference record: experimental

Summary (from the reference record of this pathway):
General information: The biosynthesis of ent-kaurene represents the first committed step in the biosynthesis of gibberellins in the terpenoid biosynthesis. As diterpenoids, gibberellins are synthesized from the geranylgeranyl diphosphate (GGPP), which is also an essential precursor in the biosynthesis of several isoprenoids necessary for plant growth and development such as carotenoids, prenyl quinines, chlorophylls and formation of geranygeranylated proteins. GGPP synthase catalyzes the condensation of IPP (originating, in plants, from the plastidic methylerythritol phosphate pathway I) with an allylic prenyl diphosphate FPP to give GGPP. Cyclization of the linear GGPP to the tetracyclic ent-kaurene occurs in two steps; first GGPP is converted to the bicyclic compound ent-copalyl diphosphate by an enzyme called copalyl diphosphate synthase (CPS) which is then converted to ent-kaurene by an ent-kaurene synthase (KS). In Arabidopsis, these enzymes have been shown to be localized in plastids. In the fungi Gibberella fujikuroi and Phaeosphaeria spp. CPS and KS activities reside in the same protein, albeit in separate catalytic sites [PMID 9268298, 10644675, 10803977]. In plants, however, both activities are carried by two separate enzymes. In Arabidopsis CPS transcripts are present in much lower quantities than those of KS transcripts, indicating that CPS may act as a bottle-neck regulator functioning as a branch point in terpenoid biosynthesis, and committing to the synthesis of ent-kaurenoids and GAs.
